Multi-process regulation > PEB protein-dependent signalling > regulatory protein (PEBP)
Helianthus annuus, MapMan bin assignment (PLAZA 5.0)

Identifier: 27.8.1
Parent bin: Multi-process regulation > PEB protein-dependent signalling

Genes assigned to this bin (15):
- HanXRQChr01g0024111
- HanXRQChr06g0181191
- HanXRQChr06g0183471
- HanXRQChr06g0183481
- HanXRQChr07g0197921
- HanXRQChr07g0206891
- HanXRQChr07g0207081
- HanXRQChr08g0220851
- HanXRQChr08g0220861
- HanXRQChr08g0234381
- HanXRQChr11g0351631
- HanXRQChr13g0393741
- HanXRQChr13g0393751
- HanXRQChr13g0399101
- HanXRQChr14g0462261
